Solute transport > carrier-mediated transport > MFS superfamily > molybdate anion transporter (MOT2)
Zostera marina, MapMan bin assignment (PLAZA 5.0)

Identifier: 24.2.2.15
Parent bin: Solute transport > carrier-mediated transport > MFS superfamily

Genes assigned to this bin (2):
- Zosma05g33730
- Zosma01g26280
